Metabolic network seed_Seed100226_1 of Streptomyces coelicolor (strain ATCC BAA-471 / A3(2) / M145): one group of reactions.

- D-alanine-poly(phosphoribitol) ligase (rxn10191): 45 D-alanine + 45 ATP + Prenol-45n teichoic acid => 45 diphosphate + Prenol-45n teichoic acid-alanine substituted + 45 AMP [cytoplasm]
- L-glutamate:tRNA(Glu) ligase (AMP-forming) (rxn06937): ATP + L-glutamate + a tRNAglu => diphosphate + AMP + L-Glutamyl-tRNA-Glu [cytoplasm]. Genes: peg.5499

Group: Ligases: forming carbon-oxygen bonds (EC 6.1)
